AGORA2 Actinomyces odontolyticus ATCC 17982: Propanoate metabolism
Organism: Actinomyces odontolyticus ATCC 17982
3 reactions and 4 genes.

- 2-Oxobutanoate + Coenzyme A => Formate + Propanoyl-CoA in the cytosol. 2-Oxobutanoate formate lyase (EC 2.3.1.54), encoded by 411466.7.peg.1654 and 411466.7.peg.1655. MetaNetX MNXR3938.
- hydrogenphosphate + Propanoyl-CoA => Coenzyme A + Propanoyl phosphate in the cytosol. Phosphate acetyltransferase (EC 2.3.1.8), encoded by 411466.7.peg.215. MetaNetX MNXR4501.
- ADP + Propanoyl phosphate <=> ATP + Propionate in the cytosol. Propionate kinase (EC 2.7.2.1), encoded by 411466.7.peg.216. MetaNetX MNXR4375.

Genes: 411466.7.peg.1654, 411466.7.peg.1655, 411466.7.peg.216, 411466.7.peg.215